# Cellular respiration > oxidative phosphorylation > ATP synthase complex > membrane MF0 subcomplex > subunit b

Organism: Arabidopsis thaliana
Source: MapMan bin assignment (MapMan store resource 532)

Genes assigned to this bin (1):
- ATMG00640

Identifier: 2.4.6.1.2
Parent bin: Cellular respiration > oxidative phosphorylation > ATP synthase complex > membrane MF0 subcomplex
